Complex: Predicted complex KRABD4-KRABD5-TRIM28-ZNF124 and others
Organism: Homo sapiens
Complex Portal accession: CPX-24219

Components:
1. TRIM28 (Transcription intermediary factor 1-beta, UniProt Q13263)
2. ZNF124 (Zinc finger protein 124, UniProt Q15973)
3. ZNF674 (Zinc finger protein 674, UniProt Q2M3X9)
4. KRABD4 (KRAB domain-containing protein 4, UniProt Q5JUW0)
5. ZNF343 (Zinc finger protein 343, UniProt Q6P1L6)
6. KRABD5 (KRAB domain-containing protein 5, UniProt Q7Z2F6)

hu.MAP: huMAP3_06238.1
Evidence: machine learning method evidence used in automatic assertion (ECO:0008004)